# Neuroactive ligand-receptor interaction - Eumetopias jubatus (Steller sea lion)
KEGG pathway eju04080
Organism: Eumetopias jubatus (Steller sea lion) (Eukaryotes > Animals > Mammals > Carnivora)
The steps and any description are KEGG's general ones. This genome's genes are matched to them by orthology.
Class: Environmental Information Processing > Signaling molecules and interaction

[Interactions and regulation (reference wiring, genes placed by orthology)]
* Acetylcholine activates CHRM1 group (CHRM1, CHRM2, CHRM3, CHRM4, CHRM5).
* L-Adrenaline/L-Noradrenaline activates ADRA1A group (ADRA1A, ADRA1B, ADRA1D, ADRA2A, ADRA2B, ADRA2C, ADRB1, ADRB2, ADRB3).
* Dopamine activates DRD1 group (DRD1, DRD2, DRD3, DRD4, DRD5).
* GHRL activates GHSR.
* KISS1 activates KISS1R.
* POMC activates MC2R/MC3R/MC4R.
* F2 group (F2, PLG, GZMA, 114200425 [PRSS1_2_3], 114203922 [PRSS1_2_3], 114211590 [PRSS1_2_3], 114217879 [CTSG]) activates F2R group (F2R, F2RL1, F2RL2, F2RL3).
* UTS2/UTS2B activates UTS2R.
* AVP activates AVPR1A/AVPR1B/AVPR2.
* Anandamide/2-Arachidonoylglycerol activates CNR1/CNR2.
* 2-Acetyl-1-alkyl-sn-glycero-3-phosphocholine activates PTAFR.
* ADM group (ADM, IAPP, 114219240 [CALC], 114219364 [CALC]) activates CALCR/CALCRL.
* CRH group (CRH, UCN, UCN3, UCN2) activates CRHR1/CRHR2.
* Calcitonin activates CALCR/CALCRL.
* SLURP1 group (SLURP1, SLURP2, LYPD6, LYPD6B, LYNX1) activates CHRNA1 group (CHRNA1, CHRNA2, CHRNA3, CHRNA4, CHRNA5, CHRNA6, CHRNA7, CHRNA9, CHRNA10, CHRNB1, CHRNB2, CHRNB3, CHRNB4, CHRND, CHRNE, CHRNG).
* N-Acetylaspartylglutamate activates GRIN1 group (GRIN1, GRIN2A, GRIN2B, GRIN2C, GRIN2D, GRIN3A, GRIN3B).
* 4-Aminobutanoate activates GABRA5 group (GABRA5, GABRA3, GABRA4, GABRA2, GABRA1, GABRA6, GABRB3, GABRB1, GABRB2, GABRD, GABRE, GABRG3, GABRG1, GABRG2, GABRP, GABRR2, GABRR1, GABRR3, GABRQ).
* Acetylcholine activates CHRNA1 group.
* Serotonin activates HTR1D group (HTR1D, HTR1E, HTR1B, HTR1F, HTR1A, HTR2C, HTR2B, HTR2A, HTR4, HTR5A, HTR6, HTR7, 114207221 [HTR5]).
* Histamine activates HRH1 group (HRH1, HRH2, HRH3, HRH4).
* MLN activates MLNR.
* NMS activates NMUR1/NMUR2.
* NPFF/NPVF activates NPFFR1/NPFFR2.
* PRLH activates PRLHR.
* PMCH activates MCHR1/MCHR2.
* GNRH1/GNRH2 activates GNRHR/114197306 [GNRHR].
* TRH activates TRHR/114223153 [TRHR].
* GIP activates GIPR.
* GCG activates GCGR.
* GCG activates GLP2R/114203509 [GLP1R].
* ATP/UTP/ADP activates P2RX1 group (P2RX1, P2RX2, P2RX3, P2RX4, P2RX5, P2RX7, P2RX6).
* L-Glutamate activates GRIA1 group (GRIA1, GRIA2, GRIA3, GRIA4, GRIK1, GRIK2, GRIK3, GRIK4, GRIK5, GRID1, GRID2, GRIN1, GRIN2A, GRIN2B, GRIN2C, GRIN2D, GRIN3A, GRIN3B).
* L-Aspartate activates GRIA1 group.
* L-Cysteate activates GRIA1 group.
* L-Homocysteic acid activates GRIA1 group.
* APELA activates APLNR.
* AGT activates AGTR1/AGTR2.
* APLN activates APLNR.
* NPY/PYY/PPY activates NPY1R group (NPY1R, NPY2R, NPY4R2, NPY5R, GPR83).
* NPB activates NPBWR1/NPBWR2.
* NPS activates NPSR1.
* CGA/114220014 [FSHB] activates FSHR.
* LHB/CGA activates LHCGR.
* TSHB/CGA activates TSHR.
* GPHA2/GPHB5 activates TSHR.
* Melatonin activates MTNR1A/MTNR1B/GPR50.
* 1-Acyl-sn-glycerol 3-phosphate activates LPAR4 group (LPAR4, LPAR1, LPAR2, LPAR3).
* GHRH activates GHRHR.
* PTH/PTH2 activates PTH1R/PTH2R.
* ADCYAP1 activates ADCYAP1R1.
* Glycine activates GLRA1 group (GLRA1, GLRA2, GLRA3, GLRB).
* beta-Alanine activates GLRA1 group.
* Taurine activates GLRA1 group.
* N-Arachidonyldopamine activates TRPV1.
* NMB/GRP activates NMBR/GRPR/BRS3.
* KNG1 activates BDKRB1/BDKRB2.
* C3 activates C3AR1.
* Bombesin activates NMBR/GRPR/BRS3.
* NTS activates NTSR1/NTSR2.
* POMC/PDYN activates OPRD1 group (OPRD1, OPRK1, OPRM1, OPRL1).
* Morphine activates OPRD1 group.
* Endomorphin-1/Endomorphin-2 activates OPRD1 group.
* Prostaglandin D2 activates PTGDR.
* Prostaglandin E2 activates PTGER1 group (PTGER1, PTGER2, PTGER3, PTGER4).
* Sphingosine 1-phosphate/Sphinganine 1-phosphate activates S1PR1 group (S1PR1, S1PR3, S1PR2, S1PR4, S1PR5).
* Leukotriene B4 activates LTB4R/LTB4R2.
* SCT activates SCTR.
* VIP activates VIPR1.
* N-Oleoyldopamine activates TRPV1.
* Anandamide activates TRPV1.
* Porphyrin activates TSPO2/TSPO.
* Palmitoylethanolamide activates TRPV1.
* C5 activates C5AR1.
* CCK activates CCKAR/CCKBR.
* Lipoxin A4 activates FPR2.
* OXT activates OXTR.
* SST/114213240 [CORT] activates SSTR1 group (SSTR1, SSTR2, SSTR3, SSTR4, SSTR5).
* HCRT activates HCRTR1/HCRTR2.
* Prostaglandin F2alpha activates PTGFR.
* Prostaglandin I2 activates PTGIR.
* Thromboxane A2 activates TBXA2R.
* AGT activates MAS1.
* RLN3 group (RLN3, INSL3, INSL5, 114219817 [RLN1_2]) activates RXFP1/RXFP2/RXFP3.
* L-Glutamate/L-Aspartate/L-Cysteate activates GRM1 group (GRM1, GRM2, GRM3, GRM4, GRM5, GRM6, GRM7, GRM8).
* 114196721 [GH] activates GHR.
* Cortisol activates NR3C1.
* Triiodothyronine/Thyroxine activates THRA/THRB.
* EDN1/EDN2/EDN3 activates EDNRA/EDNRB.
* GAL activates GALR1/GALR2/GALR3.
* SPX activates GALR1/GALR2/GALR3.
* TAC1/TAC4 activates TACR1.
* TAC1 activates TACR2.
* Adenosine activates ADORA1 group (ADORA1, ADORA2A, ADORA2B, ADORA3).
* ATP/UTP/ADP activates P2RY2 group (P2RY2, P2RY1, P2RY4, P2RY6, LPAR6, P2RY10, LPAR4, GPR35, P2RY14, P2RY8, P2RY11, P2RY13, 114209006 [P2RY4], 114207427 [P2RY10]).
* Leukotriene C4/Leukotriene D4/Leukotriene E4 activates CYSLTR1/CYSLTR2.
* 4-Aminobutanoate activates GABBR1 group (GABBR1, GABBR2, GPR156, 114204020 [GABBR]).
* LEP activates LEPR.
* PRL activates PRLR.
* Progesterone activates PGRMC1/PGRMC2.
* Progesterone activates PAQR9.
* Progesterone activates PGRMC1/PGRMC2.

[Genes]
* 114200425: atrial natriuretic peptide-converting enzyme-like [K01312; EC 3.4.21.4]
* 114203922: LOW QUALITY PROTEIN: cationic trypsin-like [K01312; EC 3.4.21.4]
* 114211590: anionic trypsin [K01312; EC 3.4.21.4]
* F2 (114215280): prothrombin isoform X1 [K01313; EC 3.4.21.5]
* PLG (114209283): plasminogen isoform X1 [K01315; EC 3.4.21.7]
* 114217879: cathepsin G-like [K01319; EC 3.4.21.20]
* GZMA (114221022): granzyme A [K01352; EC 3.4.21.78]
* KNG1 (114207026): kininogen-1 isoform X1 [K03898]
* F2R (114217620): proteinase-activated receptor 1 [K03914]
* BDKRB1 (114209011): B1 bradykinin receptor [K03915]
* BDKRB2 (114210163): B2 bradykinin receptor [K03916]
* C3 (114226149): complement C3 [K03990]
* C5 (114212820): complement C5 [K03994]
* C3AR1 (114222571): C3a anaphylatoxin chemotactic receptor [K04009]
* C5AR1 (114197037): C5a anaphylatoxin chemotactic receptor 1 [K04010]
* CHRM1 (114220475): muscarinic acetylcholine receptor M1 [K04129]
* CHRM2 (114211755): muscarinic acetylcholine receptor M2 [K04130]
* CHRM3 (114210235): muscarinic acetylcholine receptor M3 [K04131]
* CHRM4 (114215143): muscarinic acetylcholine receptor M4 [K04132]
* CHRM5 (114221456): muscarinic acetylcholine receptor M5 [K04133]
* ADRA1A (114217513): adrenergic receptor alpha-1A [K04135]
* ADRA1B (114211957): adrenergic receptor alpha-1B [K04136]
* ADRA1D (114220837): adrenergic receptor alpha-1D [K04137]
* ADRA2A (114200028): adrenergic receptor alpha-2A [K04138]
* ADRA2B (114219644): adrenergic receptor alpha-2B [K04139]
* ADRA2C (114198629): adrenergic receptor alpha-2C [K04140]
* ADRB1 (114223091): adrenergic receptor beta-1 [K04141]
* ADRB2 (114211881): adrenergic receptor beta-2 [K04142]
* ADRB3 (114202245): adrenergic receptor beta-3 [K04143]
* DRD1 (114208554): D(1A) dopamine receptor [K04144]
* DRD2 (114211358): D(2) dopamine receptor isoform X1 [K04145]
* DRD3 (114214824): dopamine receptor D3 [K04146]
* DRD4 (114201511): dopamine receptor D4 [K04147]
* HRH1 (114207594): histamine H1 receptor [K04149]
* HRH2 (114208555): histamine receptor H2 [K04150]
* HRH3 (114199313): histamine receptor H3 [K04151]
* HRH4 (114205077): histamine receptor H4 [K04152]
* HTR1D (114199074): 5-hydroxytryptamine receptor 1 [K04153]
* HTR1E (114212959): 5-hydroxytryptamine receptor 1 [K04153]
* HTR1B (114213063): 5-hydroxytryptamine receptor 1 [K04153]
* HTR1F (114219057): 5-hydroxytryptamine receptor 1 [K04153]
* HTR1A (114224669): 5-hydroxytryptamine receptor 1 [K04153]
* HTR2C (114201420): 5-hydroxytryptamine receptor 2C isoform X1 [K04157]
* HTR2B (114210831): 5-hydroxytryptamine receptor 2B [K04157]
* HTR2A (114212766): 5-hydroxytryptamine receptor 2A [K04157]
* HTR4 (114211981): 5-hydroxytryptamine receptor 4 [K04160]
* HTR5A (114197978): 5-hydroxytryptamine receptor 5 [K04161]
* 114207221: 5-hydroxytryptamine receptor 5 [K04161]
* HTR6 (114213118): 5-hydroxytryptamine receptor 6 [K04162]
* HTR7 (114205412): 5-hydroxytryptamine receptor 7 [K04163]
* AGTR1 (114209124): type-1 angiotensin II receptor [K04166]
* AGTR2 (114196944): angiotensin II receptor type 2 [K04167]
* NMBR (114222724): neuromedin B receptor [K04168]
* GRPR (114200434): gastrin-releasing peptide receptor [K04169]
* BRS3 (114201438): bombesin receptor subtype-3 [K04170]
* FPR2 (114199569): formyl peptide receptor-like [K04173]
* APLNR (114215136): apelin receptor [K04174]
* CCKAR (114198557): cholecystokinin A receptor [K04194]
* CCKBR (114219350): cholecystokinin B receptor [K04195]
* EDNRA (114225554): endothelin receptor type A [K04197]
* EDNRB (114211545): endothelin receptor type B [K04198]
* MC2R (114198058): melanocortin 2 receptor [K04200]
* MC3R (114197957): melanocortin 3 receptor [K04201]
* MC4R (114208876): melanocortin 4 receptor [K04202]
* NPY1R (114210204): neuropeptide Y receptor type 1 [K04204]
* NPY2R (114210061): neuropeptide Y receptor type 2 [K04205]
* NPY4R2 (114205181): neuropeptide Y receptor type 4 [K04206]
* NPY5R (114210062): neuropeptide Y receptor type 5 [K04207]
* GPR83 (114221533): G protein-coupled receptor 83 [K04210]
* NTSR1 (114199274): neurotensin receptor 1 [K04211]
* NTSR2 (114205783): neurotensin receptor 2 [K04212]
* OPRD1 (114217165): delta-type opioid receptor [K04213]
* OPRK1 (114220919): kappa-type opioid receptor [K04214]
* OPRM1 (114209339): mu-type opioid receptor [K04215]
* OPRL1 (114202486): nociceptin receptor [K04216]
* SSTR1 (114211457): somatostatin receptor 1 [K04217]
* SSTR2 (114216334): somatostatin receptor 2 [K04218]
* SSTR3 (114218538): somatostatin receptor 3 [K04219]
* SSTR4 (114224547): somatostatin receptor 4 [K04220]
* SSTR5 (114215755): somatostatin receptor 5 [K04221]
* TACR1 (114218945): tachykinin receptor 1 [K04222]
* TACR2 (114214216): tachykinin receptor 2 [K04223]
* TACR3 (114199338): tachykinin receptor 3 [K04224]
* AVPR1A (114215054): arginine vasopressin receptor 1A [K04226]
* AVPR1B (114221869): arginine vasopressin receptor 1B [K04227]
* AVPR2 (114201627): arginine vasopressin receptor 2 [K04228]
* OXTR (114207805): oxytocin receptor [K04229]
* GALR1 (114208790): galanin receptor 1 [K04230]
* GALR2 (114216109): galanin receptor 2 [K04231]
* GALR3 (114218506): galanin receptor 3 [K04232]
* F2RL1 (114217552): proteinase-activated receptor 2 [K04234]
* F2RL2 (114217559): proteinase-activated receptor 3 [K04235]
* F2RL3 (114196466): proteinase-activated receptor 4 isoform X1 [K04236]
* HCRTR1 (114217177): hypocretin (orexin) receptor 1 [K04238]
* HCRTR2 (114204572): hypocretin (orexin) receptor 2 [K04239]
* NPFFR1 (114214110): neuropeptide FF receptor 1 [K04240]
* UTS2R (114216071): urotensin 2 receptor [K04241]
* FSHR (114209801): follicle stimulating hormone receptor [K04247]
* LHCGR (114209838): lutropin-choriogonadotropic hormone receptor [K04248]
* TSHR (114205876): thyrotropin receptor [K04249]
* PTGER1 (114197647): prostaglandin E receptor 1 [K04258]
* PTGER2 (114208052): prostaglandin E2 receptor EP2 subtype [K04259]
* PTGER3 (114208497): prostaglandin E receptor 3 [K04260]
* PTGER4 (114204888): prostaglandin E2 receptor EP4 subtype [K04261]
* PTGFR (114208506): prostaglandin F receptor [K04262]
* PTGIR (114197023): prostacyclin receptor [K04263]
* TBXA2R (114226145): thromboxane A2 receptor [K04264]
* ADORA1 (114221998): adenosine receptor A1 [K04265]
* ADORA2A (114201480): adenosine receptor A2a [K04266]
* ADORA2B (114198224): adenosine receptor A2b [K04267]
* ADORA3 (114207948): adenosine receptor A3 [K04268]
* P2RY2 (114218683): P2Y purinoceptor 2 [K04269]
* P2RY1 (114209143): P2Y purinoceptor 1 [K04270]
* P2RY4 (114200096): P2Y purinoceptor 4 [K04271]
* 114209006: P2Y purinoceptor 4 [K04271]
* P2RY6 (114218697): P2Y purinoceptor 6 [K04272]
* LPAR6 (114210245): lysophosphatidic acid receptor 6 [K04273]
* P2RY10 (114207426): P2Y purinoceptor 10 [K04274]
* 114207427: P2Y purinoceptor 10 [K04274]
* LPAR4 (114207391): lysophosphatidic acid receptor 4 [K04275]
* GPR35 (114210729): C-X-C chemokine receptor type 8 [K04276]
* CNR1 (114213069): cannabinoid receptor 1 [K04277]
* CNR2 (114217209): cannabinoid receptor 2 [K04278]
* PTAFR (114216964): platelet-activating factor receptor [K04279]
* 114197306: gonadotropin-releasing hormone receptor [K04280]
* GNRHR (114206858): gonadotropin-releasing hormone receptor [K04280]
* 114223153: thyrotropin-releasing hormone receptor [K04282]
* TRHR (114223528): thyrotropin-releasing hormone receptor [K04282]
* GHSR (114207056): growth hormone secretagogue receptor [K04284]
* MTNR1A (114206076): melatonin receptor type 1A [K04285]
* MTNR1B (114221561): melatonin receptor type 1B [K04286]
* GPR50 (114200004): G protein-coupled receptor 50 [K04287]
* S1PR1 (114207965): sphingosine 1-phosphate receptor 1 [K04288]
* LPAR1 (114213525): lysophosphatidic acid receptor 1 [K04289]
* S1PR3 (114219728): sphingosine 1-phosphate receptor 3 [K04290]
* LPAR2 (114196446): lysophosphatidic acid receptor 2 [K04291]
* S1PR2 (114197800): sphingosine 1-phosphate receptor 2 [K04292]
* S1PR4 (114226255): sphingosine 1-phosphate receptor 4 [K04293]
* LPAR3 (114208330): lysophosphatidic acid receptor 3 [K04294]
* S1PR5 (114197614): sphingosine 1-phosphate receptor 5 [K04295]
* LTB4R (114217933): leukotriene B4 receptor 1 [K04296]
* LTB4R2 (114217806): leukotriene B4 receptor 2 [K04297]
* P2RY14 (114209003): P2Y purinoceptor 14 [K04299]
* MAS1 (114209278): proto-oncogene Mas [K04303]
* RXFP1 (114210143): relaxin receptor 1 [K04306]
* RXFP2 (114212147): relaxin receptor 2 [K04307]
* PRLHR (114223020): prolactin releasing hormone receptor [K04314]
* MCHR1 (114218541): melanin-concentrating hormone receptor 1 [K04320]
* CYSLTR1 (114207390): cysteinyl leukotriene receptor 1 [K04322]
* CYSLTR2 (114212574): cysteinyl leukotriene receptor 2 [K04323]
* PTGDR (114206964): prostaglandin D2 receptor [K04332]
* CALCR (114222098): calcitonin receptor [K04576]
* CALCRL (114222600): calcitonin receptor-like [K04577]
* CRHR1 (114196741): corticotropin releasing hormone receptor 1 [K04578]
* CRHR2 (114221230): corticotropin releasing hormone receptor 2 [K04579]
* GIPR (114197025): gastric inhibitory polypeptide receptor [K04580]
* 114203509: glucagon-like peptide 1 receptor [K04581]
* GLP2R (114225286): glucagon-like peptide 2 receptor [K04582]
* GCGR (114216272): glucagon receptor [K04583]
* GHRHR (114221243): growth hormone releasing hormone receptor [K04584]
* PTH1R (114196438): parathyroid hormone receptor 1 [K04585]
* PTH2R (114215943): parathyroid hormone receptor 2 [K04586]
* ADCYAP1R1 (114221209): pituitary adenylate cyclase-activating polypeptide type I receptor [K04587]
* SCTR (114207262): secretin receptor [K04588]
* VIPR1 (114212205): vasoactive intestinal peptide receptor 1 [K04589]
* GRM1 (114209321): metabotropic glutamate receptor 1 isoform X1 [K04603]
* GRM5 (114199712): metabotropic glutamate receptor 5 [K04604]
* GRM2 (114225097): metabotropic glutamate receptor 2 [K04605]
* GRM3 (114221727): metabotropic glutamate receptor 3 [K04606]
* GRM4 (114222194): metabotropic glutamate receptor 4 [K04607]
* GRM6 (114200475): metabotropic glutamate receptor 6 [K04608]
* GRM7 (114207739): metabotropic glutamate receptor 7 [K04609]
* GRM8 (114210632): metabotropic glutamate receptor 8 isoform X1 [K04610]
* GABBR1 (114199769): gamma-aminobutyric acid type B receptor [K04615]
* 114204020: gamma-aminobutyric acid type B receptor [K04615]
* GABBR2 (114213595): gamma-aminobutyric acid type B receptor [K04615]
* GPR156 (114214844): gamma-aminobutyric acid type B receptor-like [K04617]
* CHRNA1 (114225166): nicotinic acetylcholine receptor alpha-1 [K04803]
* CHRNA2 (114217421): nicotinic acetylcholine receptor alpha-2 [K04804]
* CHRNA3 (114201237): nicotinic acetylcholine receptor alpha-3 [K04805]
* CHRNA4 (114199307): nicotinic acetylcholine receptor alpha-4 [K04806]
* CHRNA5 (114201238): nicotinic acetylcholine receptor alpha-5 [K04807]
* CHRNA6 (114224813): nicotinic acetylcholine receptor alpha-6 [K04808]
* CHRNA7 (114223843): nicotinic acetylcholine receptor alpha-7 [K04809]
* CHRNA9 (114196415): nicotinic acetylcholine receptor alpha-9 [K04810]
* CHRNA10 (114218615): nicotinic acetylcholine receptor alpha-10 [K04811]
* CHRNB1 (114225276): nicotinic acetylcholine receptor beta-1 [K04812]
* CHRNB2 (114198697): nicotinic acetylcholine receptor beta-2 [K04813]
* CHRNB3 (114224841): nicotinic acetylcholine receptor beta-3 [K04814]
* CHRNB4 (114201262): nicotinic acetylcholine receptor beta-4 [K04815]
* CHRND (114210794): nicotinic acetylcholine receptor delta [K04816]
* CHRNE (114225377): nicotinic acetylcholine receptor epsilon [K04817]
* CHRNG (114210722): nicotinic acetylcholine receptor gamma [K04818]
* NMUR1 (114210895): neuromedin U receptor 1 [K05052]
* NMUR2 (114211837): neuromedin U receptor 2 [K05053]
* MCHR2 (114210035): melanin-concentrating hormone receptor 2 [K05054]
* LEPR (114208448): leptin receptor isoform X1 [K05062]
* GHR (114204796): growth hormone receptor [K05080]
* PRLR (114204831): prolactin receptor isoform X1 [K05081]
* GABRA5 (114196520): gamma-aminobutyric acid receptor subunit alpha [K05175]
* GABRA3 (114200019): gamma-aminobutyric acid receptor subunit alpha [K05175]
* GABRA4 (114200427): gamma-aminobutyric acid receptor subunit alpha [K05175]
* GABRA2 (114200431): gamma-aminobutyric acid receptor subunit alpha [K05175]
* GABRA1 (114211928): gamma-aminobutyric acid receptor subunit alpha [K05175]
* GABRA6 (114211955): gamma-aminobutyric acid receptor subunit alpha [K05175]
* GABRB3 (114196517): gamma-aminobutyric acid receptor subunit beta [K05181]
* GABRB1 (114200429): gamma-aminobutyric acid receptor subunit beta [K05181]
* GABRB2 (114211912): gamma-aminobutyric acid receptor subunit beta [K05181]
* GABRD (114213117): gamma-aminobutyric acid receptor subunit delta [K05184]
* GABRE (114200002): gamma-aminobutyric acid receptor subunit epsilon [K05185]
* GABRG3 (114196527): gamma-aminobutyric acid receptor subunit gamma [K05186]
* GABRG1 (114200428): gamma-aminobutyric acid receptor subunit gamma [K05186]
* GABRG2 (114211934): gamma-aminobutyric acid receptor subunit gamma [K05186]
* GABRP (114208553): gamma-aminobutyric acid receptor subunit pi [K05189]
* GABRR2 (114213055): gamma-aminobutyric acid receptor subunit rho [K05190]
* GABRR1 (114213061): gamma-aminobutyric acid receptor subunit rho [K05190]
* GABRR3 (114221044): gamma-aminobutyric acid receptor subunit rho [K05190]
* GABRQ (114200017): gamma-aminobutyric acid receptor subunit theta [K05192]
* GLRA1 (114211835): glycine receptor subunit alpha-1 isoform X1 [K05193]
* GLRA2 (114218099): glycine receptor alpha-2 [K05194]
* GLRA3 (114217502): glycine receptor alpha-3 [K05195]
* GLRB (114210166): glycine receptor subunit beta isoform X1 [K05196]
* GRIA1 (114211884): glutamate receptor 1 isoform X1 [K05197]
* GRIA2 (114210193): glutamate receptor 2 isoform X1 [K05198]
* GRIA3 (114223722): glutamate receptor 3 [K05199]
* GRIA4 (114211227): glutamate receptor 4 [K05200]
* GRIK1 (114218750): glutamate receptor, ionotropic kainate 1 [K05201]
* GRIK2 (114210026): glutamate receptor, ionotropic kainate 2 [K05202]
* GRIK3 (114217126): glutamate receptor, ionotropic kainate 3 [K05203]
* GRIK4 (114226056): glutamate receptor, ionotropic kainate 4 [K05204]
* GRIK5 (114197168): glutamate receptor, ionotropic kainate 5 [K05205]
* GRID1 (114205368): glutamate receptor delta-1 subunit [K05206]
* GRID2 (114220143): glutamate receptor delta-2 subunit [K05207]
* GRIN1 (114201744): glutamate receptor ionotropic, NMDA 1 isoform X1 [K05208]
* GRIN2A (114219938): glutamate receptor ionotropic, NMDA 2A [K05209]
* GRIN2B (114221701): LOW QUALITY PROTEIN: glutamate receptor ionotropic, NMDA 2B [K05210]
* GRIN2C (114216269): glutamate receptor ionotropic, NMDA 2C isoform X1 [K05211]
* GRIN2D (114197198): glutamate receptor ionotropic, NMDA 2D [K05212]
* GRIN3A (114213551): glutamate receptor ionotropic, NMDA 3A isoform X1 [K05213]
* GRIN3B (114226323): LOW QUALITY PROTEIN: glutamate receptor ionotropic, NMDA 3B [K05214]
* P2RX1 (114202297): P2X purinoceptor 1 [K05215]
* P2RX2 (114202375): P2X purinoceptor 2 [K05216]
* P2RX3 (114215299): P2X purinoceptor 3 [K05217]
* P2RX4 (114219019): P2X purinoceptor 4 [K05218]
* P2RX5 (114202293): P2X purinoceptor 5 [K05219]
* P2RX7 (114219017): P2X purinoceptor 7 [K05220]
* P2RX6 (114201970): P2X purinoceptor 6 [K05221]
* TRPV1 (114202302): transient receptor potential cation channel subfamily V member 1 [K05222]
* NMB (114198139): neuromedin B [K05223]
* GRP (114208772): gastrin-releasing peptide [K05224]
* APLN (114223712): apelin [K05225]
* CCK (114212324): cholecystokinin [K05226]
* EDN3 (114197967): endothelin-3 [K05227]
* POMC (114205770): proopiomelanocortin [K05228]
* PMCH (114222983): pro-melanin-concentrating hormone [K05229]
* NPY (114221242): neuropeptide Y [K05232]
* PYY (114200610): peptide YY [K05233]
* PPY (114200553): pancreatic polypeptide [K05234]
* NTS (114210942): neurotensin [K05235]
* SST (114207125): somatostatin [K05237]
* 114213240: cortistatin [K05238]
* TAC1 (114221780): tachykinin 1 [K05239]
* TAC4 (114201182): tachykinin 4 [K05241]
* AVP (114220799): arginine vasopressin [K05242]
* OXT (114220802): oxytocin-neurophysin 1 [K05243]
* GAL (114220190): galanin [K05244]
* HCRT (114201335): hypocretin (orexin) neuropeptide [K05246]
* NPFF (114225707): neuropeptide FF-amide peptide [K05247]
* UTS2 (114213161): urotensin 2 [K05248]
* 114220014: follitropin subunit beta [K05250]
* TSHB (114207848): thyrotropin subunit beta [K05251]
* GNRH1 (114217405): gonadotropin-releasing hormone [K05252]
* GNRH2 (114220594): gonadotropin-releasing hormone [K05252]
* TRH (114207652): thyrotropin-releasing hormone [K05253]
* GHRL (114207778): ghrelin [K05254]
* CRH (114213302): corticotropin-releasing hormone [K05256]
* UCN3 (114217696): urocortin 2/3 [K05257]
* UCN2 (114224982): urocortin 2/3 [K05257]
* GIP (114201175): gastric inhibitory polypeptide [K05258]
* GCG (114216514): glucagon isoform X1 [K05259]
* GHRH (114220743): growth hormone-releasing hormone [K05260]
* PTH (114219365): parathyroid hormone [K05261]
* ADCYAP1 (114201682): pituitary adenylate cyclase-activating polypeptide [K05262]
* SCT (114201565): secretin [K05263]
* VIP (114209192): vasoactive intestinal peptide [K05264]
* MLN (114222258): motilin [K05265]
* MLNR (114209387): motilin receptor [K05266]
* NPB (114216094): preproneuropeptide B [K05267]
* NPBWR1 (114220876): neuropeptides B/W receptor 1 [K05268]
* PRLH (114210777): prolactin-releasing peptide [K05269]
* LEP (114210691): leptin isoform X1 [K05424]
* 114196721: growth hormone [K05438]
* PRL (114212615): prolactin isoform X1 [K05439]
* THRA (114198452): thyroid hormone receptor alpha [K05547]
* TSPO2 (114204505): translocator protein [K05770]
* TSPO (114218451): translocator protein [K05770]
* NR3C1 (114220965): glucocorticoid receptor [K05771]
* DRD5 (114198447): dopamine receptor D5 [K05840]
* IAPP (114200899): islet amyloid polypeptide [K08039]
* THRB (114205693): thyroid hormone receptor beta [K08362]
* KISS1R (114226153): KISS1 receptor [K08374]
* NPFFR2 (114206711): neuropeptide FF receptor 2 [K08375]
* NPSR1 (114201308): neuropeptide S receptor [K08376]
* NPBWR2 (114202475): neuropeptides B/W receptor 2 [K08377]
* P2RY8 (114218082): P2Y purinoceptor 8 [K08386]
* P2RY11 (114197688): P2Y purinoceptor 11 [K08387]
* P2RY13 (114209001): P2Y purinoceptor 13 [K08388]
* RXFP3 (114204717): relaxin-3 receptor 1 [K08397]
* LHB (114199643): lutropin subunit beta [K08521]
* CGA (114213056): glycoprotein hormones alpha chain [K08522]
* AGT (114210362): angiotensinogen [K09821]
* 114219240: calcitonin receptor-stimulating peptide 1 [K12332]
* 114219364: calcitonin-like isoform X1 [K12332]
* ADM (114219332): adrenomedullin [K12333]
* PDYN (114220606): proenkephalin-B [K15840]
* EDN1 (114212619): endothelin-1 [K16366]
* EDN2 (114224295): endothelin-2 [K16367]
* PGRMC1 (114196974): membrane-associated progesterone receptor component 1 [K17278]
* PGRMC2 (114208239): membrane-associated progesterone receptor component 2 [K17278]
* 114219817: prorelaxin-like [K21998]
* INSL3 (114226646): insulin-like 3 [K21999]
* RLN3 (114197687): relaxin-3 [K22000]
* INSL5 (114208337): LOW QUALITY PROTEIN: insulin-like peptide INSL5 [K22001]
* KISS1 (114221895): metastasis-suppressor KiSS-1 [K23140]
* UCN (114205771): urocortin [K23142]
* PTH2 (114199515): tuberoinfundibular peptide of 39 residues [K23143]
* SLURP1 (114202694): secreted Ly-6/uPAR-related protein 1 [K23681]
* SLURP2 (114202684): secreted Ly-6/uPAR-related protein 2 [K23682]
* UTS2B (114206940): urotensin-2B [K24267]
* APELA (114210080): apelin receptor early endogenous ligand [K25355]
* LYPD6 (114216452): Ly-6/uPAR domain-containing protein 6 [K25367]
* LYPD6B (114216453): Ly-6/uPAR domain-containing protein 6B [K25368]
* LYNX1 (114202691): Ly-6/neurotoxin-like protein 1 [K25369]
* GPHA2 (114220259): glycoprotein hormone alpha-2 [K25483]
* GPHB5 (114210944): glycoprotein hormone beta-5 [K25484]
* NMS (114209725): neuromedin S [K25690]
* NPS (114221803): neuropeptide S [K25691]
* NPVF (114221142): pro-FMRFamide-related neuropeptide VF [K25692]
* SPX (114216578): spexin [K25694]
* PAQR9 (114205539): membrane progestin receptor epsilon [K26170]
* OGFR (114199297): opioid growth factor receptor [K27951]
* OGFRL1 (114204486): opioid growth factor receptor [K27951]
